Pantothenate and CoA biosynthesis in Fastidiosipila sanguinis
Subsystem of 236753.3 (emmamglass/ProbioticsAndWomensHealth), a genome-scale metabolic model of Fastidiosipila sanguinis. It holds 9 reactions and 6 genes.
The model file names no subsystems; reactions are grouped by the subsystem or pathway that their identifiers have in BiGG, VMH, KEGG or MetaCyc, so a group may be only a fragment of its pathway.
Gene identifiers with a prefix, such as fsa:C5Q98_07475, appear to be sequence matches in KEGG and can belong to other species.

1. CoA:apo-[acyl-carrier-protein] pantetheinephosphotransferase, EC 2.7.8.-, 2.7.8.7
   apo-ACP + CoA <-> Adenosine 3-5-bisphosphate + ACP  (cytosol)
   Genes: fsa:C5Q98_07475

2. (R)-Pantoate:NADP+ 2-oxidoreductase, EC 1.1.1.169
   Pantoate + NADP <-> 2-Dehydropantoate + NADPH + H+  (cytosol)
   Genes: sdz:Asd1617_00381

3. ATP:pantothenate 4'-phosphotransferase, EC 2.7.1.33, 2.7.1.34
   Pantetheine + ATP <-> Phosphopantetheine + ADP + H+  (cytosol)
   Genes: fsa:C5Q98_01620

4. Pantetheine-Phosphate Adenylyltransferase, EC 2.7.7.3
   ATP + Phosphopantetheine -> PPi + Dephospho-CoA  (cytosol)
   Genes: fsa:C5Q98_05405

5. Dephospho-Coa Kinase, EC 2.7.1.24
   ATP + Dephospho-CoA -> ADP + CoA + H+  (cytosol)
   Genes: fsa:C5Q98_03020

6. ATP:pantothenate 4'-phosphotransferase, EC 2.7.1.33
   PAN + ATP <-> ADP + H+ + 4-phosphopantothenate  (cytosol)
   Genes: fsa:C5Q98_01620

7. (R)-4'-Phosphopantothenate:L-Cysteine Ligase, EC 6.3.2.5
   4-phosphopantothenate + CTP + L-Cysteine -> CMP + PPi + 2 H+ + (R)-4'-Phosphopantothenoyl-L-cysteine  (cytosol)
   Genes: fsa:C5Q98_01615

8. N-[(R)-4'-Phosphopantothenoyl]-L-cysteine carboxy-lyase, EC 4.1.1.36
   (R)-4'-Phosphopantothenoyl-L-cysteine + H+ -> CO2 + Phosphopantetheine  (cytosol)
   Genes: fsa:C5Q98_01615

9. ATP:pantothenate 4'-phosphotransferase, EC 2.7.1.33
   N-Pantothenoylcysteine + ATP <-> ADP + H+ + (R)-4'-Phosphopantothenoyl-L-cysteine  (cytosol)
   Genes: fsa:C5Q98_01620

Genes: fsa:C5Q98_05405, fsa:C5Q98_01615, fsa:C5Q98_03020, fsa:C5Q98_07475, sdz:Asd1617_00381, fsa:C5Q98_01620